A KEGG organism pathway
Organism: Paraneptunicella aestuarii (Prokaryotes > Bacteria > other Gammaproteobacteria > Paraneptunicella)
Genes are placed on KEGG's reference pathway by orthology. The organism may not use every step.

## Interactions and regulation (reference wiring, genes placed by orthology)
- C18G peptide activates KIH87_11550 [phoQ].
- KIH87_11550 [phoQ] activates KIH87_11545 [phoP].
- KIH87_13930 [sapF] binds KIH87_13920 [sapC].
- KIH87_06035 [acrA] group (KIH87_06035 [acrA], KIH87_08110 [acrA], KIH87_09430 [acrA], KIH87_13285 [acrA]) binds KIH87_06030 [acrB] group (KIH87_06030 [acrB], KIH87_08105 [acrB], KIH87_09425 [acrB], KIH87_13290 [acrB]).
- The complex of KIH87_06035 [acrA] group + KIH87_06030 [acrB] group binds tolC.
- lpxA activates KDO2-lipid A.

## Genes
- KIH87_11550: ATPase [K07637; EC 2.7.13.3]
- KIH87_11545: response regulator transcription factor [K07660]
- KIH87_02870: phosphoethanolamine--lipid A transferase [K03760; EC 2.7.8.43]
- sapA (KIH87_13910): peptide ABC transporter substrate-binding protein SapA [K19226]
- KIH87_13920: ABC transporter permease subunit [K19228]
- KIH87_13925: ATP-binding cassette domain-containing protein [K19229]
- KIH87_13930: ATP-binding cassette domain-containing protein [K19230]
- KIH87_00905: N-acetylmuramoyl-L-alanine amidase [K01448; EC 3.5.1.28]
- KIH87_01060: thiol:disulfide interchange protein DsbA/DsbL [K03673; EC 1.8.4.15]
- KIH87_01065: thiol:disulfide interchange protein DsbA/DsbL [K03673; EC 1.8.4.15]
- KIH87_04150: peptidylprolyl isomerase [K03767; EC 5.2.1.8]
- KIH87_06035: efflux RND transporter periplasmic adaptor subunit [K03585]
- KIH87_08110: efflux RND transporter periplasmic adaptor subunit [K03585]
- KIH87_09430: efflux RND transporter periplasmic adaptor subunit [K03585]
- KIH87_13285: efflux RND transporter periplasmic adaptor subunit [K03585]
- KIH87_06030: efflux RND transporter permease subunit [K18138]
- KIH87_08105: efflux RND transporter permease subunit [K18138]
- KIH87_09425: efflux RND transporter permease subunit [K18138]
- KIH87_13290: efflux RND transporter permease subunit [K18138]
- tolC (KIH87_02880): outer membrane channel protein TolC [K12340]
- lpxA (KIH87_04990): acyl-ACP--UDP-N-acetylglucosamine O-acyltransferase [K00677; EC 2.3.1.129]

This pathway is Cationic antimicrobial peptide (CAMP) resistance - Paraneptunicella aestuarii.
KEGG pathway paew01503
Class: Human Diseases > Drug resistance: antimicrobial

Cationic antimicrobial peptides (CAMPs) play an important role in host defense against microbial infection and are key components of the innate immune response. These are found among all classes of life ranging from prokaryotes to humans. In addition to the natural peptides, thousands of synthetic variants have been produced. CAMPs weaken the integrity of the bacterial inner and outer membranes and subsequently kill bacterial cells. On the other hand, bacteria have developed a number of mechanisms against CAMPs. These resistance mechanisms include decreased affinity to CAMPs by substitution of anionic cell surface constituents with cationic molecules; biosynthesis and crosslinking of cell envelope components; external trapping mechanisms that bind or neutralize the CAMPs by direct secretion of proteins, or the release of CAMPs binding molecules from the host cell surface; membrane efflux pumps; and production of peptidases.
